451644.16 (emmamglass/ProbioticsAndWomensHealth): Valine, leucine and isoleucine biosynthesis
Organism: Mycolicibacterium senegalense
17 reactions and 17 genes.
The model file names no subsystems; reactions are grouped by the subsystem or pathway that their identifiers have in BiGG, VMH, KEGG or MetaCyc, so a group may be only a fragment of its pathway.
The model names genes by KEGG entries, such as msm:MSMEG_6853. These are probably homologs, not this organism's own genes.

- 3-Isopropylmalate ⇌ 2-Isopropylmaleate + H2O in the cytosol. Isopropylmalate Isomerase (EC 4.2.1.33), encoded by msm:MSMEG_6853 or msm:MSMEG_6854 or myv:G155_11490 or mft:XA26_23660.
- 2-Isopropylmalate ⇌ H2O + 2-Isopropylmaleate in the cytosol. Isopropylmalate Isomerase (EC 4.2.1.33), encoded by msm:MSMEG_6853 or msm:MSMEG_6854 or myv:G155_11490 or mft:XA26_23660.
- D-Citramalate ⇌ H2O + Citraconate in the cytosol. (R)-2-Methylmalate Hydro-Lyase (EC 4.2.1.35), encoded by msm:MSMEG_6853 or msm:MSMEG_6854 or myv:G155_11490 or mft:XA26_23660.
- Citraconate + H2O ⇌ D-erythro-3-Methylmalate in the cytosol. 2-methylmaleate hydratase, encoded by msm:MSMEG_6853 or msm:MSMEG_6854 or myv:G155_11490 or mft:XA26_23660.
- NAD + D-erythro-3-Methylmalate → NADH + CO2 + 2-Oxobutyrate in the cytosol. (2R,3S)-3-methylmalate:NAD+ oxidoreductase (EC 1.1.1.85), encoded by myv:G155_11435 or mft:XA26_31350.
- Pyruvate + H+ + 2-Oxobutyrate ⇌ CO2 + 2-Aceto-2-hydroxybutanoate in the cytosol. Acetolactate Synthase (EC 2.2.1.6), encoded by msa:Mycsm_04004 or mft:XA26_38170 or mft:XA26_23480 or myv:G155_11405 or mft:XA26_14860.
- 2-Aceto-2-hydroxybutanoate ⇌ (R)-3-Hydroxy-3-methyl-2-oxopentanoate in the cytosol. (S)-2-Aceto-2-hydroxybutanoate:NADP+ oxidoreductase (isomerizing) (EC 1.1.1.86, 5.4.99.3), encoded by myv:G155_11410.
- NADP + 2,3-Dihydroxy-3-methylvalerate ⇌ NADPH + H+ + (R)-3-Hydroxy-3-methyl-2-oxopentanoate in the cytosol. (R)-2,3-Dihydroxy-3-methylpentanoate:NADP+ oxidoreductase (EC 1.1.1.86), encoded by myv:G155_11410.
- 2,3-Dihydroxy-3-methylvalerate → H2O + 3MOP in the cytosol. Dihydroxy-Acid Dehydratase (EC 4.2.1.9), encoded by myv:G155_00900.
- 2 Pyruvate + H+ → CO2 + (2S)-2-hydroxy-2-methyl-3-oxobutanoate in the cytosol. (S)-2-acetolactate pyruvate-lyase (carboxylating) (EC 2.2.1.6, 4.1.3.18), encoded by msa:Mycsm_04004 or mft:XA26_38170 or mft:XA26_23480 or myv:G155_11405 or mft:XA26_14860.
- NADPH + H+ + (2S)-2-hydroxy-2-methyl-3-oxobutanoate ⇌ NADP + (2R)-2,3-dihydroxy-3-methylbutanoate in the cytosol. (R)-2,3-Dihydroxy-3-methylbutanoate:NADP+ oxidoreductase (isomerizing) (EC 1.1.1.86), encoded by myv:G155_11410.
- (2R)-2,3-dihydroxy-3-methylbutanoate → H2O + 3-Methyl-2-oxobutanoate in the cytosol. (R)-2,3-Dihydroxy-3-methylbutanoate hydro-lyase (EC 4.2.1.9), encoded by myv:G155_00900.
- H2O + Acetyl-CoA + 3-Methyl-2-oxobutanoate → 2-Isopropylmalate + CoA + H+ in the cytosol. 2-Isopropylmalate Synthase (EC 2.3.3.13, 4.1.3.12), encoded by myv:G155_27930 or chre:IE160_05345 or mft:XA26_30430.
- Pyruvate + L-Valine ⇌ L-Alanine + 3-Methyl-2-oxobutanoate in the cytosol. Valine--Pyruvate Aminotransferase (EC 2.6.1.66), encoded by myv:G155_03425.
- (2S)-2-hydroxy-2-methyl-3-oxobutanoate ⇌ 2-Oxo-3-hydroxyisovalerate in the cytosol. (S)-2-Acetolactate methylmutase (EC 1.1.1.86, 5.4.99.3), encoded by myv:G155_11410.
- NADP + 2,3-Dihydroxy-isovalerate ⇌ NADPH + H+ + 2-Oxo-3-hydroxyisovalerate in the cytosol. (R)-2,3-Dihydroxy-3-methylbutanoate:NADP+ oxidoreductase (EC 1.1.1.86), encoded by myv:G155_11410.
- NAD + 3-Isopropylmalate ⇌ 2-isopropyl-3-oxosuccinate + NADH + H+ in the cytosol. (2R,3S)-3-isopropylmalate:NAD+ oxidoreductase (EC 1.1.1.85), encoded by myv:G155_11435 or mft:XA26_31350.

Genes: myv:G155_27930, chre:IE160_05345, mft:XA26_30430, msm:MSMEG_6853, msm:MSMEG_6854, myv:G155_11490, mft:XA26_23660, myv:G155_00900, msa:Mycsm_04004, mft:XA26_38170, mft:XA26_23480, myv:G155_11405, mft:XA26_14860, myv:G155_11410, myv:G155_03425, myv:G155_11435, mft:XA26_31350